PpGpp biosynthesis in Faecalibacterium langellae

Class: Purine metabolism. Proteins placed by automatic annotation (unreviewed entries).

Sub-pathway: ppGpp from GTP
Step 1 of 2: GTP diphosphokinase (EC 2.7.6.5). Genes: CGS46_13600 (A0A2A6Z876)
  GTP + ATP = guanosine 3'-diphosphate 5'-triphosphate + AMP [RHEA:22088]

Not placed at a step:
Other members. Genes: CGS46_08100 (A0A2A6ZAY2)
